A KEGG organism pathway
Organism: Pseudomonadaceae bacterium T75 (Prokaryotes > Bacteria > other Gammaproteobacteria > unclassified Pseudomonadaceae)
The steps and any description are KEGG's general ones. This genome's genes are matched to them by orthology.

## Reactions
* 4-Chlorocatechol => 3-Chloro-cis,cis-muconate. 4-Chlorocatechol + Oxygen <=> 3-Chloro-cis,cis-muconate (R04258, EC 1.13.11.1). Catalysed by catechol 1,2-dioxygenase: catA (OS670_01875).
* 3-Chloro-cis,cis-muconate => Protoanemonin. 3-Chloro-cis,cis-muconate <=> Protoanemonin + Hydrochloric acid + CO2 (R05390, EC 5.5.1.1). Catalysed by muconate cycloisomerase: OS670_01865.
* Tetrachlorocatechol => Tetrachloro-cis,cis-muconate. Tetrachlorocatechol + Oxygen <=> Tetrachloro-cis,cis-muconate (R09134, EC 1.13.11.1). Catalysed by catechol 1,2-dioxygenase: catA.

Name of this pathway: Chlorocyclohexane and chlorobenzene degradation - Pseudomonadaceae bacterium T75
KEGG pathway pbau00361
Class: Metabolism > Xenobiotics biodegradation and metabolism
